ABC transporters - Desulfitobacterium hafniense DCB-2
KEGG pathway dhd02010
Organism: Desulfitobacterium hafniense DCB-2 (Prokaryotes > Bacteria > Clostridia > Desulfitobacterium)
The steps and any description are KEGG's general ones. This genome's genes are matched to them by orthology.
Class: Environmental Information Processing > Membrane transport

Interactions and regulation (reference wiring, genes placed by orthology):
Sulfate/Thiosulfate is linked to the complex of Dhaf_4115 [cysA] + Dhaf_4116 [cysW] + Dhaf_4117 [cysU] (relation type not given).
Orthophosphate is linked to the complex of Dhaf_1252 [pstB] + Dhaf_1251 [pstA] + Dhaf_1250 [pstC] + Dhaf_1249 [pstS] (relation type not given).
L-Glutamine is linked to the complex of Dhaf_4750 [glnQ] + Dhaf_4751 [glnP] + Dhaf_4752 [glnH] (relation type not given).
Lipopolysaccharide is linked to the complex of Dhaf_4465 [wzt] + Dhaf_4466 [wzm] (relation type not given).
Alkanesulfonate is linked to the complex of Dhaf_1358 [ssuB]/Dhaf_1919 [ssuB]/Dhaf_3642 [ssuB] + Dhaf_1357 [ssuC]/Dhaf_3643 [ssuC] + Dhaf_1356 [ssuA]/Dhaf_1920 [ssuA]/Dhaf_3641 [ssuA] (relation type not given).
L-Aspartate/L-Glutamate/L-Glutamine is linked to the complex of Dhaf_1043 [peb1A] + Dhaf_1044 [peb1B]/Dhaf_1045 [peb1B] + Dhaf_1042 [peb1C] (relation type not given).
Spermidine/Putrescine is linked to the complex of Dhaf_2580 [potA] + Dhaf_2581 [potB] + Dhaf_2582 [potC] + Dhaf_2583 [potD] (relation type not given).
Molybdate is linked to the complex of Dhaf_2228 [modC]/Dhaf_4558 [modC] + Dhaf_2227 [modB]/Dhaf_4559 [modB] + Dhaf_2226 [modA]/Dhaf_4560 [modA] (relation type not given).
Ciprofloxacin/Norfloxacin/Moxifloxacin is linked to the complex of Dhaf_2001 [fluoroquinolone transport system ATP-binding protein] + Dhaf_2002 [fluoroquinolone transport system permease protein] + Dhaf_2003 [fluoroquinolone transport system permease protein] (relation type not given).
Heme is linked to Dhaf_1094 [ccmA] (relation type not given).
Maltose/Maltodextrin is linked to Dhaf_1671 [msmX]/Dhaf_2164 [msmX]/Dhaf_2630 [msmX] (relation type not given).
Betaine/Choline/L-Proline is linked to the complex of Dhaf_2310 [proV] + Dhaf_2309 [proW] + Dhaf_2308 [proX] (relation type not given).
Betaine/Choline/L-Proline is linked to the complex of Dhaf_2804 [opuA] + Dhaf_2803 [opuBD] + Dhaf_2802 [opuC] (relation type not given).
Galactose oligosaccharide/Cyclomaltodextrin/Maltodextrin is linked to Dhaf_1671 [msmX]/Dhaf_2164 [msmX]/Dhaf_2630 [msmX] (relation type not given).
L-Lysine is linked to the complex of Dhaf_2298 [lysY] + Dhaf_2297 [lysX2] + Dhaf_2296 [lysX1] (relation type not given).
L-Valine/L-Leucine/L-Isoleucine is linked to the complex of Dhaf_4922 [livF] + Dhaf_4923 [livG] + Dhaf_4924 [livM] + Dhaf_4925 [livH] + Dhaf_0110 [livK]/Dhaf_4926 [livK] (relation type not given).
Bacitracin is linked to the complex of Dhaf_0523 [braD] + Dhaf_0524 [braE] (relation type not given).
Melibiose/Raffinose/Isomaltotriose is linked to Dhaf_1671 [msmX]/Dhaf_2164 [msmX]/Dhaf_2630 [msmX] (relation type not given).
Mannitol/D-Sorbitol is linked to Dhaf_1671 [msmX]/Dhaf_2164 [msmX]/Dhaf_2630 [msmX] (relation type not given).
D-Methionine is linked to the complex of Dhaf_1487 [metN] + Dhaf_1486 [metI] + Dhaf_1485 [metQ] (relation type not given).
Sucrose/Maltose/alpha,alpha-Trehalose is linked to Dhaf_1671 [msmX]/Dhaf_2164 [msmX]/Dhaf_2630 [msmX] (relation type not given).
Oligopeptide is linked to the complex of Dhaf_3017 [oppF] + Dhaf_3018 [oppD] + Dhaf_3019 [oppC] + Dhaf_3020 [oppB] + Dhaf_3016 [oppA] (relation type not given).
Nickel(2+) is linked to the complex of Dhaf_3974 [nikE] + Dhaf_3975 [nikD] + Dhaf_3976 [nikC] + Dhaf_3977 [nikB] + Dhaf_3973 [nikA] (relation type not given).
Cellobiose is linked to Dhaf_1671 [msmX]/Dhaf_2164 [msmX]/Dhaf_2630 [msmX] (relation type not given).
alpha-1,5-L-Arabinobiose/alpha-1,5-L-Arabinotriose/alpha-1,5-L-Arabinotetraose is linked to Dhaf_1671 [msmX]/Dhaf_2164 [msmX]/Dhaf_2630 [msmX] (relation type not given).
Chitobiose is linked to Dhaf_1671 [msmX]/Dhaf_2164 [msmX]/Dhaf_2630 [msmX] (relation type not given).
Coelichelin/Fe-enterobactin is linked to the complex of Dhaf_2085 [fagD] + Dhaf_2086 [fepD] + Dhaf_2088 [fepC] + Dhaf_2087 [fepG] (relation type not given).
D-Glucose/D-Mannose is linked to Dhaf_1671 [msmX]/Dhaf_2164 [msmX]/Dhaf_2630 [msmX] (relation type not given).
Adenosine/Inosine/Uridine is linked to the complex of Dhaf_2259 [bmpA] + Dhaf_2256 [nupC] + Dhaf_2258 [nupA] + Dhaf_2257 [nupB] (relation type not given).
Zinc cation is linked to the complex of Dhaf_0043 [znuC] + Dhaf_0044 [znuB] + Dhaf_0042 [znuA] (relation type not given).
Zinc cation/Manganese/Fe2+ is linked to the complex of Dhaf_0031 [troB] + Dhaf_0033 [troD] + Dhaf_0032 [troC] + Dhaf_0030 [troA] (relation type not given).
Cobalt ion is linked to the complex of Dhaf_2603 [cbiQ] + Dhaf_2601 [cbiM] + Dhaf_2604 [cbiO] + Dhaf_2602 [cbiN] (relation type not given).
Nickel is linked to the complex of Dhaf_2603 [cbiQ] + Dhaf_2601 [cbiM] + Dhaf_2604 [cbiO] (relation type not given).
Biotin is linked to Dhaf_0998 [bioY] (relation type not given).
Biotin is linked to the complex of Dhaf_1000 [ecfT] group (Dhaf_1000 [ecfT], Dhaf_1702 [ecfT], Dhaf_1768 [ecfT], Dhaf_3887 [ecfT], Dhaf_4773 [ecfT]) + Dhaf_1700 [ecfA1] + Dhaf_0998 [bioY] + Dhaf_1701 [ecfA2] (relation type not given).

Genes:
Dhaf_4118: sulfate ABC transporter, periplasmic sulfate-binding protein [K23163]
Dhaf_4117: sulfate ABC transporter, inner membrane subunit CysT [K02046]
Dhaf_4116: sulfate ABC transporter, inner membrane subunit CysW [K02047]
Dhaf_4115: sulfate ABC transporter, ATPase subunit [K02045; EC 7.3.2.3]
Dhaf_1356: ABC-type nitrate/sulfonate/bicarbonate transport systems periplasmic components-like protein [K15553]
Dhaf_1920: NMT1/THI5 like domain protein [K15553]
Dhaf_3641: aliphatic sulfonates family ABC transporter, periplsmic ligand-binding protein [K15553]
Dhaf_1357: binding-protein-dependent transport systems inner membrane component [K15554]
Dhaf_3643: binding-protein-dependent transport systems inner membrane component [K15554]
Dhaf_1358: ABC transporter related [K15555; EC 7.6.2.14]
Dhaf_1919: ABC transporter related [K15555; EC 7.6.2.14]
Dhaf_3642: ABC transporter related [K15555; EC 7.6.2.14]
Dhaf_2226: molybdenum ABC transporter, periplasmic molybdate-binding protein [K02020]
Dhaf_4560: molybdenum ABC transporter, periplasmic molybdate-binding protein [K02020]
Dhaf_2227: binding-protein-dependent transport systems inner membrane component [K02018]
Dhaf_4559: molybdate ABC transporter, inner membrane subunit [K02018]
Dhaf_2228: ABC transporter related [K02017; EC 7.3.2.5]
Dhaf_4558: ABC transporter related [K02017; EC 7.3.2.5]
Dhaf_2583: extracellular solute-binding protein family 1 [K11069]
Dhaf_2582: Ornithine carbamoyltransferase [K11070]
Dhaf_2581: binding-protein-dependent transport systems inner membrane component [K11071]
Dhaf_2580: spermidine/putrescine ABC transporter ATPase subunit [K11072; EC 7.6.2.11]
Dhaf_2308: Substrate-binding region of ABC-type glycine betaine transport system [K02002]
Dhaf_2309: binding-protein-dependent transport systems inner membrane component [K02001]
Dhaf_2310: glycine betaine/L-proline ABC transporter, ATPase subunit [K02000; EC 7.6.2.9]
Dhaf_2802: Substrate-binding region of ABC-type glycine betaine transport system [K05845]
Dhaf_2803: binding-protein-dependent transport systems inner membrane component [K05846]
Dhaf_2804: glycine betaine/L-proline ABC transporter, ATPase subunit [K05847; EC 7.6.2.9]
Dhaf_1671: ABC transporter related [K10112; EC 7.5.2.-]
Dhaf_2164: ABC transporter related [K10112; EC 7.5.2.-]
Dhaf_2630: ABC transporter related [K10112; EC 7.5.2.-]
Dhaf_2259: basic membrane lipoprotein [K07335]
Dhaf_2257: inner-membrane translocator [K23535]
Dhaf_2256: inner-membrane translocator [K23536]
Dhaf_2258: ABC transporter related [K23537]
Dhaf_1249: phosphate binding protein [K02040]
Dhaf_1250: phosphate ABC transporter, inner membrane subunit PstC [K02037]
Dhaf_1251: phosphate ABC transporter, inner membrane subunit PstA [K02038]
Dhaf_1252: phosphate ABC transporter, ATPase subunit [K02036; EC 7.3.2.1]
Dhaf_4752: extracellular solute-binding protein family 3 [K10036]
Dhaf_4751: polar amino acid ABC transporter, inner membrane subunit [K10037]
Dhaf_4750: ABC transporter related [K10038; EC 7.4.2.1]
Dhaf_1043: extracellular solute-binding protein family 3 [K10039]
Dhaf_1044: polar amino acid ABC transporter, inner membrane subunit [K10040]
Dhaf_1045: polar amino acid ABC transporter, inner membrane subunit [K10040]
Dhaf_1042: ABC transporter related [K10041; EC 7.4.2.1]
Dhaf_2296: extracellular solute-binding protein family 3 [K17073]
Dhaf_2297: polar amino acid ABC transporter, inner membrane subunit [K17074]
Dhaf_2298: ABC transporter related [K17076]
Dhaf_0110: Extracellular ligand-binding receptor [K01999]
Dhaf_4926: Extracellular ligand-binding receptor [K01999]
Dhaf_4925: inner-membrane translocator [K01997]
Dhaf_4924: inner-membrane translocator [K01998]
Dhaf_4923: ABC transporter related [K01995]
Dhaf_4922: ABC transporter related [K01996]
Dhaf_1485: lipoprotein, YaeC family [K02073]
Dhaf_1486: binding-protein-dependent transport systems inner membrane component [K02072]
Dhaf_1487: ABC transporter related [K02071]
Dhaf_3016: extracellular solute-binding protein family 5 [K15580]
Dhaf_3020: binding-protein-dependent transport systems inner membrane component [K15581]
Dhaf_3019: binding-protein-dependent transport systems inner membrane component [K15582]
Dhaf_3018: oligopeptide/dipeptide ABC transporter, ATPase subunit [K15583]
Dhaf_3017: oligopeptide/dipeptide ABC transporter, ATPase subunit [K10823]
Dhaf_3973: extracellular solute-binding protein family 5 [K15584]
Dhaf_3977: binding-protein-dependent transport systems inner membrane component [K15585]
Dhaf_3976: binding-protein-dependent transport systems inner membrane component [K15586]
Dhaf_3975: ABC transporter related [K15587; EC 7.2.2.11]
Dhaf_3974: ABC transporter related [K10824; EC 7.2.2.11]
Dhaf_2085: periplasmic binding protein [K25286]
Dhaf_2086: transport system permease protein [K23186]
Dhaf_2087: transport system permease protein [K23187]
Dhaf_2088: ABC transporter related [K23188; EC 7.2.2.17, 7.2.2.-]
Dhaf_0042: periplasmic solute binding protein [K09815]
Dhaf_0044: ABC-3 protein [K09816]
Dhaf_0043: ABC transporter related [K09817; EC 7.2.2.20]
Dhaf_0030: periplasmic solute binding protein [K11707]
Dhaf_0032: ABC-3 protein [K11708]
Dhaf_0033: ABC-3 protein [K11709]
Dhaf_0031: ABC transporter related [K11710; EC 7.2.2.5]
Dhaf_2602: cobalt transport protein [K02009]
Dhaf_2601: cobalamin biosynthesis protein CbiM [K02007]
Dhaf_2603: cobalt ABC transporter, inner membrane subunit CbiQ [K02008]
Dhaf_2604: cobalt ABC transporter, ATPase subunit [K02006]
Dhaf_0998: BioY protein [K03523]
Dhaf_1000: cobalt transport protein [K16785]
Dhaf_1702: cobalt transport protein [K16785]
Dhaf_1768: cobalt transport protein [K16785]
Dhaf_3887: cobalt transport protein [K16785]
Dhaf_4773: cobalt transport protein [K16785]
Dhaf_1700: ABC transporter related [K16786; EC 7.-.-.-]
Dhaf_1701: ABC transporter related [K16787; EC 7.-.-.-]
Dhaf_3239: ABC-2 type transporter [K11051]
Dhaf_3238: ABC transporter related [K11050]
Dhaf_4466: ABC-2 type transporter [K09690]
Dhaf_4465: ABC transporter related [K09691; EC 7.5.2.14]
Dhaf_3871: conserved hypothetical protein [K20460]
Dhaf_3872: conserved hypothetical protein [K20461]
Dhaf_3870: ABC transporter related [K20459]
Dhaf_1094: ABC transporter related [K02193; EC 7.6.2.5]
Dhaf_2003: hypothetical protein [K16905]
Dhaf_2002: ABC-2 type transporter [K16906]
Dhaf_2001: ABC transporter related [K16907; EC 7.6.2.-]
Dhaf_0524: protein of unknown function DUF214 [K19084]
Dhaf_0523: ABC transporter related [K19083]
Dhaf_0213: membrane protein NosY [K19341]
Dhaf_0214: ABC transporter related [K19340]
Dhaf_4741: protein of unknown function DUF214 [K09811]
Dhaf_4742: cell division ATP-binding protein FtsE [K09812]
Dhaf_1940: ABC transporter related [K14698; EC 7.-.-.-]
Dhaf_2127: ABC transporter related [K14698; EC 7.-.-.-]
Dhaf_3971: ABC transporter related [K14698; EC 7.-.-.-]
Dhaf_4629: ABC transporter related [K14698; EC 7.-.-.-]
Dhaf_4770: ABC transporter related [K14698; EC 7.-.-.-]
Dhaf_1941: ABC transporter related [K14699; EC 7.-.-.-]
Dhaf_2128: ABC transporter related [K14699; EC 7.-.-.-]
Dhaf_3970: ABC transporter related [K14699; EC 7.-.-.-]
Dhaf_4630: ABC transporter related [K14699; EC 7.-.-.-]
Dhaf_4769: ABC transporter related [K14699; EC 7.-.-.-]
Dhaf_2849: ABC transporter related [K18889]
Dhaf_2848: ABC transporter related [K18890]
Dhaf_2014: ABC transporter related [K18887]
Dhaf_2168: ABC transporter related [K18887]
Dhaf_2245: ABC transporter related [K18887]
Dhaf_2359: ABC transporter related [K18887]
Dhaf_2015: ABC transporter related [K18888]
Dhaf_2169: ABC transporter related [K18888]
Dhaf_2246: ABC transporter related [K18888]
Dhaf_2358: ABC transporter related [K18888]
Dhaf_0341: ABC transporter related [K16012]
Dhaf_1313: ABC transporter, CydDC cysteine exporter (CydDC-E) family, permease/ATP-binding protein CydC [K16012]
Dhaf_0340: ABC transporter related [K16013]
Dhaf_1312: ABC transporter, CydDC cysteine exporter (CydDC-E) family, permease/ATP-binding protein CydD [K16013]
Dhaf_0018: ABC transporter related [K18231]
Dhaf_1085: ABC transporter related [K18231]
